Organism: Corchorus olitorius

Inferred computationally, by protein orthology, from the curated rice pathway; names of forms and residue numbers follow that pathway's proteins.

Steps in order:

Step 1. Conversion of allantoate to ureidoglycine
Inputs: H2O + allantoate [endoplasmic reticulum lumen]
Outputs: S-ureidoglycine [endoplasmic reticulum lumen] + CO2 [endoplasmic reticulum lumen] + NH4+ [endoplasmic reticulum lumen]
Catalysed by: A0A1R3JAQ2 [endoplasmic reticulum lumen], allantoate deiminase activity (EC 3.5.3.9)
Where:
  allantoate = allantoic acid
  S-ureidoglycine = (S)-2-ureidoglycine zwitterion
Leads to: step 2

Step 2. Conversion of ureidoglycine to ureidoglycolate
Inputs: S-ureidoglycine [endoplasmic reticulum lumen] + H2O
Outputs: S-(-)-Ureidoglycolate [endoplasmic reticulum lumen] + NH4+ [endoplasmic reticulum lumen]
Catalysed by: A0A1R3KK90 [endoplasmic reticulum lumen], ureidoglycine aminohydrolase activity (EC 3.5.3.26)
Where:
  S-(-)-Ureidoglycolate = (-)-ureidoglycolic acid
Leads to: step 3

Step 3. Conversion of ureidoglycolate to glyoxylate
Inputs: H2O + S-(-)-Ureidoglycolate [endoplasmic reticulum lumen]
Outputs: glyoxylate [endoplasmic reticulum lumen] + CO2 [endoplasmic reticulum lumen] + NH4+ [endoplasmic reticulum lumen]
Catalysed by: A0A1R3JL09 [endoplasmic reticulum lumen], ureidoglycolate hydrolase activity (EC 3.5.1.116)
Where:
  glyoxylate = glyoxylic acid
Leads to: step 4

Step 4. Conversion of glyoxylate to 2-hydroxy-3-oxopropanoic acid
Inputs: glyoxylate
Outputs: 2-hydroxy-3-oxopropanoic acid + CO2
Compartment: plastid stroma
Catalysed by: Homologues of tartronate-semialdehyde synthase, tartronate-semialdehyde synthase activity (EC 4.1.1.47)
Where:
  Homologues of tartronate-semialdehyde synthase = any of A0A1R3K5V7, A0A1R3JS47, A0A1R3H4T2, A0A1R3KHT0

Members (7): A0A1R3H4T2, A0A1R3JAQ2, A0A1R3JL09, A0A1R3JS47, A0A1R3K5V7, A0A1R3KHT0, A0A1R3KK90

Name of the pathway: Allantoin degradation
Plant Reactome R-COL-1119502; GO: allantoin catabolic process (GO:0000256)

Part of: Amine and polyamine biosynthesis